A KEGG organism pathway
Organism: Stenotrophomonas indicatrix (Prokaryotes > Bacteria > other Gammaproteobacteria > Stenotrophomonas)
Derived from the reference map by orthology, which does not show that the pathway is active here.

[Reaction sequence 1]
Step 1: L-Glutamate => N-Acetyl-L-glutamate. Acetyl-CoA + L-Glutamate <=> CoA + N-Acetyl-L-glutamate (R00259, EC 2.3.1.1). Catalysed by amino-acid N-acetyltransferase: DAIF1_21570; bifunctional N-acetylglutamate synthase/kinase: argB (DAIF1_28300).
Step 2: N-Acetyl-L-glutamate => N-Acetyl-L-glutamate 5-phosphate. ATP + N-Acetyl-L-glutamate <=> ADP + N-Acetyl-L-glutamate 5-phosphate (R02649, EC 2.7.2.8). Catalysed by bifunctional N-acetylglutamate synthase/kinase: argB.
Step 3: N-Acetyl-L-glutamate 5-phosphate => N-Acetyl-L-glutamate 5-semialdehyde. N-Acetyl-L-glutamate 5-semialdehyde + Orthophosphate + NADP+ <=> N-Acetyl-L-glutamate 5-phosphate + NADPH + H+ (R03443, EC 1.2.1.38). Catalysed by N-acetyl-gamma-glutamyl-phosphate reductase: argC (DAIF1_28280).
Step 4: N-Acetyl-L-glutamate 5-semialdehyde => N-Acetylornithine. N-Acetylornithine + 2-Oxoglutarate <=> N-Acetyl-L-glutamate 5-semialdehyde + L-Glutamate (R02283, EC 2.6.1.11). Catalysed by acetylornithine/N-succinyldiaminopimelate aminotransferase: aruC (DAIF1_34120).
Step 5: N-Acetylornithine + Carbamoyl phosphate => N-Acetyl-L-citrulline. Carbamoyl phosphate + N-Acetylornithine <=> Orthophosphate + N-Acetyl-L-citrulline (R07245, EC 2.1.3.9). Catalysed by N-acetylornithine carbamoyltransferase: argF' (DAIF1_28330).
Step 6: N-Acetyl-L-citrulline => L-Citrulline. N-Acetyl-L-citrulline + H2O <=> Acetate + L-Citrulline (R09107, EC 3.5.1.16). Catalysed by acetylornithine deacetylase: argE (DAIF1_28310).
Step 7: L-Citrulline + L-Aspartate => N-(L-Arginino)succinate. ATP + L-Citrulline + L-Aspartate <=> AMP + Diphosphate + N-(L-Arginino)succinate (R01954, EC 6.3.4.5). Catalysed by argininosuccinate synthase: argG (DAIF1_28320).
Step 8: N-(L-Arginino)succinate => L-Arginine + Fumarate. N-(L-Arginino)succinate <=> Fumarate + L-Arginine (R01086, EC 4.3.2.1). Catalysed by argininosuccinate lyase: argH (DAIF1_28270).

[Reaction sequence 2 (genes listed for only part of it)]
Step 1: Ammonia => L-Glutamine. ATP + L-Glutamate + Ammonia <=> ADP + Orthophosphate + L-Glutamine (R00253, EC 6.3.1.2). Catalysed by glutamine synthetase: glnA (DAIF1_01180), puuA (DAIF1_14250).
Step 2: L-Glutamine => Carbamoyl phosphate. 2 ATP + L-Glutamine + HCO3- + H2O <=> 2 ADP + Orthophosphate + L-Glutamate + Carbamoyl phosphate (R00575, EC 6.3.5.5). Catalysed by carbamoyl-phosphate synthase large subunit: carB (DAIF1_19840); carbamoyl-phosphate synthase small subunit: carA (DAIF1_19820).
Step 3: Carbamoyl phosphate => L-Citrulline. Reaction R01398. No gene is listed for this step.
Step 4: L-Citrulline => N-(L-Arginino)succinate. Reaction R01954 (argG), as in step 7 of reaction sequence 1.
Step 5: N-(L-Arginino)succinate => L-Arginine. Reaction R01086 (argH), as in step 8 of reaction sequence 1.
Step 6: L-Arginine => CO2 + Ammonia. Reaction R13308. No gene is listed for this step.

[Further reactions]
- N-Acetylornithine => L-Ornithine. N-Acetylornithine + H2O <=> Acetate + L-Ornithine (R00669, EC 3.5.1.16). Catalysed by acetylornithine deacetylase: argE.
- L-Arginine => L-Ornithine + Urea. L-Arginine + H2O <=> L-Ornithine + Urea (R00551, EC 3.5.3.1). Catalysed by arginase: rocF (DAIF1_02820).
- L-Glutamate <=> Ammonia. L-Glutamate + NAD+ + H2O <=> 2-Oxoglutarate + Ammonia + NADH + H+ (R00243, EC 1.4.1.2). Catalysed by glutamate dehydrogenase: gdh (DAIF1_27060).
- L-Glutamine => Ammonia. L-Glutamine + H2O <=> L-Glutamate + Ammonia (R00256, EC 6.3.5.5). Catalysed by carbamoyl-phosphate synthase large subunit: carB; carbamoyl-phosphate synthase small subunit: carA.
- 2-Oxoglutarate => L-Glutamate. L-Alanine + 2-Oxoglutarate <=> Pyruvate + L-Glutamate (R00258, EC 2.6.1.2). Catalysed by alanine-synthesizing transaminase: alaA (DAIF1_34880).

[Compounds on the reference map, across all species]
CO2; Ammonia; L-Glutamate; 2-Oxoglutarate; L-Aspartate; L-Arginine; L-Glutamine; L-Ornithine; Urea; Fumarate; Carbamoyl phosphate; L-Citrulline; N-Acetylornithine; N-Acetyl-L-glutamate; Urea-1-carboxylate; N-Acetyl-L-glutamate 5-semialdehyde; N-(L-Arginino)succinate; N-Acetyl-L-glutamate 5-phosphate; N-Acetyl-L-citrulline; LysW-L-glutamate; LysW-L-glutamyl 5-phosphate; LysW-L-glutamate 5-semialdehyde; LysW-L-ornithine

This pathway is Arginine biosynthesis - Stenotrophomonas indicatrix.
KEGG pathway sinc00220
Class: Metabolism > Amino acid metabolism

[Modules complete in this genome]
- Ornithine biosynthesis, glutamate => ornithine (M00028)
- Arginine biosynthesis, glutamate => acetylcitrulline => arginine (M00845)

[Related pathways]
- Citrate cycle (TCA cycle); Pyrimidine metabolism; Alanine, aspartate and glutamate metabolism; Arginine and proline metabolism; D-Amino acid metabolism; Nitrogen metabolism
